Pathway: ABC transporters - Pedobacter mucosus
KEGG pathway pmuo02010
Organism: Pedobacter mucosus (Prokaryotes > Bacteria > Bacteroidota > Pedobacter)
Projected from a reference pathway through KEGG orthologs, so not all of it need apply to this organism.
Class: Environmental Information Processing > Membrane transport

The ATP-binding cassette (ABC) transporters form one of the largest known protein families, and are widespread in bacteria, archaea, and eukaryotes. They couple ATP hydrolysis to active transport of a wide variety of substrates such as ions, sugars, lipids, sterols, peptides, proteins, and drugs. The structure of a prokaryotic ABC transporter usually consists of three components; typically two integral membrane proteins each having six transmembrane segments, two peripheral proteins that bind and hydrolyze ATP, and a periplasmic (or lipoprotein) substrate-binding protein. Many of the genes for the three components form operons as in fact observed in many bacterial and archaeal genomes. On the other hand, in a typical eukaryotic ABC transporter, the membrane spanning protein and the ATP-binding protein are fused, forming a multi-domain protein with the membrane-spanning domain (MSD) and the nucleotide-binding domain (NBD).

Interactions and regulation (reference wiring, genes placed by orthology):
* Lipopolysaccharide is linked to the complex of LOK61_01185 [wzt] + LOK61_01190 [wzm] (relation type not given).
* Molybdate is linked to the complex of LOK61_12830 [modF] + LOK61_00445 [modC] + modB (relation type not given).
* Lipoprotein is linked to the complex of LOK61_09885 [lolD] + LOK61_11635 [lolC_E_F]/LOK61_18145 [lolC_E_F] (relation type not given).
* Lipopolysaccharide is linked to the complex of lptB + LOK61_11135 [lptG] + LOK61_00710 [lptF] (relation type not given).
* Heme is linked to the complex of LOK61_02330 [ccmB] + LOK61_02335 [ccmC] (relation type not given).
* Betaine/Choline/L-Proline is linked to the complex of LOK61_05650 [opuA] + LOK61_05655 [opuC] (relation type not given).
* Phospholipid is linked to the complex of LOK61_00900 [mlaF]/LOK61_02910 [mlaF] + LOK61_00905 [mlaE]/LOK61_02915 [mlaE] + LOK61_08075 [mlaD]/LOK61_02905 [mlaD] (relation type not given).

Genes:
* modB (LOK61_00440): molybdate ABC transporter permease subunit [K02018]
* LOK61_00445: ATP-binding cassette domain-containing protein [K02017; EC 7.3.2.5]
* LOK61_12830: ATP-binding cassette domain-containing protein [K05776]
* LOK61_05655: ABC transporter permease/substrate-binding protein [K05845]
* LOK61_05650: ABC transporter ATP-binding protein [K05847; EC 7.6.2.9]
* LOK61_08075: MlaD family protein [K02067]
* LOK61_02905: MlaD family protein [K02067]
* LOK61_00905: ABC transporter permease [K02066]
* LOK61_02915: ABC transporter permease [K02066]
* LOK61_00900: ABC transporter ATP-binding protein [K02065]
* LOK61_02910: ATP-binding cassette domain-containing protein [K02065]
* LOK61_01190: ABC transporter permease [K09690]
* LOK61_01185: ATP-binding cassette domain-containing protein [K09691; EC 7.5.2.14]
* LOK61_19060: ABC transporter permease [K20461]
* LOK61_19065: ATP-binding cassette domain-containing protein [K20459]
* LOK61_11635: ABC transporter permease [K09808]
* LOK61_18145: ABC transporter permease [K09808]
* LOK61_09885: ABC transporter ATP-binding protein [K09810; EC 7.6.2.-]
* LOK61_02335: cytochrome c biogenesis protein [K02195]
* LOK61_02330: heme exporter protein CcmB [K02194]
* LOK61_00710: LptF/LptG family permease [K07091]
* LOK61_11135: LptF/LptG family permease [K11720]
* lptB (LOK61_20535): LPS export ABC transporter ATP-binding protein [K06861; EC 7.5.2.5]
* LOK61_00810: permease-like cell division protein FtsX [K09811]
* LOK61_03495: ATP-binding cassette domain-containing protein [K09812]
* LOK61_18860: ABC transporter ATP-binding protein/permease [K11085; EC 7.5.2.6]
* LOK61_03220: ABC transporter ATP-binding protein/permease [K18889]
* LOK61_12900: ABC transporter ATP-binding protein/permease [K18890]
